Organism: Lysobacter capsici AZ78. Proteins placed by automatic annotation (unreviewed entries).

Member: thymidylate synthase (EC 2.1.1.45). Genes: thyA (AZ78_4428, A0A108UCV1)
  dUMP + (6R)-5,10-methylene-5,6,7,8-tetrahydrofolate = 7,8-dihydrofolate + dTMP [RHEA:12104]

Pathway: dTTP biosynthesis (pyrimidine metabolism) in Lysobacter capsici AZ78.
